AGORA2 Anaerostipes hadrus ERR1022376: Pyruvate metabolism
Organism: Anaerostipes hadrus ERR1022376
18 reactions and 52 genes.

1. aldehyde dehydrogenase (aminoacetaldehyde, nad[c]), EC 1.2.1.3
   Aminoacetaldehyde + H2O + NAD+ <=> Glycine + 2 H+ + NADH  (cytosol)
   Genes: ERR1022376.contigs.RAST.CDS.3884 or ERR1022376.contigs.RAST.CDS.486 or ERR1022376.contigs.RAST.CDS.4401

2. alcohol dehydrogenase (glycerol), EC 1.1.1.1
   D-Glyceraldehyde + H+ + NADH <=> Glycerol + NAD+  (cytosol)
   Genes: ERR1022376.contigs.RAST.CDS.147 or ERR1022376.contigs.RAST.CDS.3826

3. alcohol dehydrogenase (butanol), EC 1.1.1.-
   butanol + NAD+ <=> Butanal + H+ + NADH  (cytosol)
   Genes: (ERR1022376.contigs.RAST.CDS.5893 or ERR1022376.contigs.RAST.CDS.3827 or ERR1022376.contigs.RAST.CDS.3684) and unknown gene

4. Dihydroxyacetone phosphotransferase, EC 2.7.1.121
   glycerone + Phosphoenolpyruvate => Dihydroxyacetone phosphate + Pyruvate  (cytosol)
   Genes: ERR1022376.contigs.RAST.CDS.5894 or (ERR1022376.contigs.RAST.CDS.5895 or ERR1022376.contigs.RAST.CDS.5414)

5. Methylglyoxal Synthase, EC 4.2.3.3
   Dihydroxyacetone phosphate => methylglyoxal + phosphate  (cytosol)
   Genes: ERR1022376.contigs.RAST.CDS.1218 or ERR1022376.contigs.RAST.CDS.45

6. Lactoylglutathione Lyase, EC 4.4.1.5
   Reduced glutathione + methylglyoxal => (R)-S-lactoylglutathionate(1-)  (cytosol)
   Genes: ERR1022376.contigs.RAST.CDS.4815 or ERR1022376.contigs.RAST.CDS.4422

7. Hydroxyacylglutathione Hydrolase, EC 3.1.2.6
   H2O + (R)-S-lactoylglutathionate(1-) => Reduced glutathione + H+ + D-lactate  (cytosol)
   Genes: ERR1022376.contigs.RAST.CDS.465 or ERR1022376.contigs.RAST.CDS.218

8. D-Lactate Dehydrogenase, EC 1.1.1.28
   D-lactate + NAD+ <=> H+ + NADH + Pyruvate  (cytosol)

9. pyruvate formate lyase, EC 2.3.1.54
   CoA + Pyruvate => Acetyl-CoA + Formate  (cytosol)
   Genes: (ERR1022376.contigs.RAST.CDS.1820 or ERR1022376.contigs.RAST.CDS.2088 or ERR1022376.contigs.RAST.CDS.4954 or ERR1022376.contigs.RAST.CDS.4726 or ERR1022376.contigs.RAST.CDS.239) or (ERR1022376.contigs.RAST.CDS.4727 or ERR1022376.contigs.RAST.CDS.2089 or ERR1022376.contigs.RAST.CDS.1821 or ERR1022376.contigs.RAST.CDS.238 or ERR1022376.contigs.RAST.CDS.4955)

10. Acetyl-CoA:carbon-dioxide ligase (ADP-forming), EC 6.4.1.2
   Acetyl-CoA + Carboxybiotin-carboxyl-carrier protein => Holocarboxylase (biotin covalent bound to Lys residue of apoC) + Malonyl-CoA  (cytosol)
   Genes: (ERR1022376.contigs.RAST.CDS.2552 or ERR1022376.contigs.RAST.CDS.4226 or ERR1022376.contigs.RAST.CDS.3817 or ERR1022376.contigs.RAST.CDS.1506) and (ERR1022376.contigs.RAST.CDS.3817 or ERR1022376.contigs.RAST.CDS.2551 or ERR1022376.contigs.RAST.CDS.1507 or ERR1022376.contigs.RAST.CDS.4226)

11. Pyruvate-flavodoxin oxidoreductase (EC 1.2.7.-), EC 1.2.7.1
   Acetyl-CoA + CO2 + Reduced ferredoxin <=> CoA + Oxidized ferredoxin + H+ + Pyruvate  (cytosol)
   Genes: ERR1022376.contigs.RAST.CDS.702 or ERR1022376.contigs.RAST.CDS.705 or ERR1022376.contigs.RAST.CDS.704 or ERR1022376.contigs.RAST.CDS.703 or (ERR1022376.contigs.RAST.CDS.4519 or ERR1022376.contigs.RAST.CDS.155)

12. phosphotransacetylase, EC 2.3.1.8
   Acetyl-CoA + phosphate <=> Acetyl phosphate + CoA  (cytosol)
   Genes: ERR1022376.contigs.RAST.CDS.1115 or ERR1022376.contigs.RAST.CDS.1249

13. acetate kinase, EC 2.7.2.1
   Acetate + ATP <=> Acetyl phosphate + ADP  (cytosol)
   Genes: ERR1022376.contigs.RAST.CDS.5148 or ERR1022376.contigs.RAST.CDS.1248

14. acylphosphatase (2), EC 3.6.1.7
   Acetyl phosphate + H2O => Acetate + H+ + phosphate  (cytosol)
   Genes: ERR1022376.contigs.RAST.CDS.1258

15. L-Lactate dehydrogenase, irreversible
   2 Ferricytochrome c + L-lactate => 2 Ferrocytochrome C + 2 H+ + Pyruvate  (cytosol)
   Genes: ERR1022376.contigs.RAST.CDS.4637 or ERR1022376.contigs.RAST.CDS.4990 or ERR1022376.contigs.RAST.CDS.4820 or ERR1022376.contigs.RAST.CDS.3349 or ERR1022376.contigs.RAST.CDS.3852 or ERR1022376.contigs.RAST.CDS.5606

16. L-Lactate dehydrogenase (ubiquinone), EC 1.1.2.3
   L-lactate + Ubiquinone-8 => Pyruvate + Ubiquinol-8  (cytosol)
   Genes: ERR1022376.contigs.RAST.CDS.5606 or ERR1022376.contigs.RAST.CDS.3852 or ERR1022376.contigs.RAST.CDS.3349 or ERR1022376.contigs.RAST.CDS.4820 or ERR1022376.contigs.RAST.CDS.4990 or ERR1022376.contigs.RAST.CDS.4637

17. L-Lactate dehydrogenase (menaquinone), EC 1.1.2.3
   L-lactate + Menaquinone 8 => Menaquinol 8 + Pyruvate  (cytosol)
   Genes: ERR1022376.contigs.RAST.CDS.4637 or ERR1022376.contigs.RAST.CDS.4990 or ERR1022376.contigs.RAST.CDS.4820 or ERR1022376.contigs.RAST.CDS.3349 or ERR1022376.contigs.RAST.CDS.3852 or ERR1022376.contigs.RAST.CDS.5606

18. Malic Enzyme (NADP), EC 1.1.1.40
   L-malate + NADP+ => CO2 + NADPH + Pyruvate  (cytosol)
   Genes: ERR1022376.contigs.RAST.CDS.5769 or ERR1022376.contigs.RAST.CDS.1112

Genes: ERR1022376.contigs.RAST.CDS.3884, ERR1022376.contigs.RAST.CDS.486, ERR1022376.contigs.RAST.CDS.4401, ERR1022376.contigs.RAST.CDS.2552, ERR1022376.contigs.RAST.CDS.4226, ERR1022376.contigs.RAST.CDS.3817, ERR1022376.contigs.RAST.CDS.1506, ERR1022376.contigs.RAST.CDS.2551, ERR1022376.contigs.RAST.CDS.1507, ERR1022376.contigs.RAST.CDS.5148, ERR1022376.contigs.RAST.CDS.1248, ERR1022376.contigs.RAST.CDS.1258, ERR1022376.contigs.RAST.CDS.147, ERR1022376.contigs.RAST.CDS.3826, ERR1022376.contigs.RAST.CDS.5893, ERR1022376.contigs.RAST.CDS.3827, ERR1022376.contigs.RAST.CDS.3684, ERR1022376.contigs.RAST.CDS.5894, ERR1022376.contigs.RAST.CDS.5895, ERR1022376.contigs.RAST.CDS.5414, ERR1022376.contigs.RAST.CDS.465, ERR1022376.contigs.RAST.CDS.218, ERR1022376.contigs.RAST.CDS.4815, ERR1022376.contigs.RAST.CDS.4422, ERR1022376.contigs.RAST.CDS.4637, ERR1022376.contigs.RAST.CDS.4990, ERR1022376.contigs.RAST.CDS.4820, ERR1022376.contigs.RAST.CDS.3349, ERR1022376.contigs.RAST.CDS.3852, ERR1022376.contigs.RAST.CDS.5606, ERR1022376.contigs.RAST.CDS.5769, ERR1022376.contigs.RAST.CDS.1112, ERR1022376.contigs.RAST.CDS.1218, ERR1022376.contigs.RAST.CDS.45, ERR1022376.contigs.RAST.CDS.1820, ERR1022376.contigs.RAST.CDS.2088, ERR1022376.contigs.RAST.CDS.4954, ERR1022376.contigs.RAST.CDS.4726, ERR1022376.contigs.RAST.CDS.239, ERR1022376.contigs.RAST.CDS.4727, ERR1022376.contigs.RAST.CDS.2089, ERR1022376.contigs.RAST.CDS.1821, ERR1022376.contigs.RAST.CDS.238, ERR1022376.contigs.RAST.CDS.4955, ERR1022376.contigs.RAST.CDS.702, ERR1022376.contigs.RAST.CDS.705, ERR1022376.contigs.RAST.CDS.704, ERR1022376.contigs.RAST.CDS.703, ERR1022376.contigs.RAST.CDS.4519, ERR1022376.contigs.RAST.CDS.155, ERR1022376.contigs.RAST.CDS.1115, ERR1022376.contigs.RAST.CDS.1249